Purine synthesis in Hafnia paralvei FDAARGOS 158
Subsystem of AGORA2 Hafnia paralvei FDAARGOS 158, a genome-scale metabolic model of Hafnia paralvei FDAARGOS 158, version 2.01. It holds 13 reactions and 12 genes.
Reactions are grouped by the subsystem they have in other AGORA2 strains.

- N6-(1,2-Dicarboxyethyl)-AMP ⇌ AMP + Fumarate in the cytoplasm. adenylsuccinate lyase (EC 4.3.2.2), encoded by Hafnia_paralvei_FDAARGOS_158__.RAST.CDS.3220.
- (S)-2-[5-Amino-1-(5-phospho-D-ribosyl)imidazole-4-carboxamido]succinate ⇌ 5-Amino-1-(5-Phospho-D-ribosyl)imidazole-4-carboxamide + Fumarate in the cytoplasm. adenylosuccinate lyase (EC 4.3.2.2), encoded by Hafnia_paralvei_FDAARGOS_158__.RAST.CDS.3220.
- 10-Formyltetrahydrofolate + 5-Amino-1-(5-Phospho-D-ribosyl)imidazole-4-carboxamide ⇌ 5-Formamido-1-(5-phospho-D-ribosyl)imidazole-4-carboxamide + 5,6,7,8-Tetrahydrofolate in the cytoplasm. Phosphoribosylaminoimidazolecarboxamide Formyltransferase (EC 2.1.2.3), encoded by Hafnia_paralvei_FDAARGOS_158__.RAST.CDS.663 and Hafnia_paralvei_FDAARGOS_158__.RAST.CDS.663.
- H2O + IMP ⇌ 5-Formamido-1-(5-phospho-D-ribosyl)imidazole-4-carboxamide in the cytoplasm. IMP Cyclohydrolase (EC 2.1.2.3, 3.5.4.10), encoded by Hafnia_paralvei_FDAARGOS_158__.RAST.CDS.663 and Hafnia_paralvei_FDAARGOS_158__.RAST.CDS.663.
- L-glutamine + H2O + 5-Phospho-alpha-D-ribose 1-diphosphate → L-glutamate + Diphosphate + 5-Phospho-beta-D-ribosylamine in the cytoplasm. Glutamine Phosphoribosyldiphosphate Amidotransferase (EC 2.4.2.14), encoded by Hafnia_paralvei_FDAARGOS_158__.RAST.CDS.2308.
- ATP + Glycine + 5-Phospho-beta-D-ribosylamine → ADP + N1-(5-Phospho-D-ribosyl)glycinamide + H+ + phosphate in the cytoplasm. phosphoribosylglycinamide synthetase (EC 6.3.4.13), encoded by Hafnia_paralvei_FDAARGOS_158__.RAST.CDS.664.
- 10-Formyltetrahydrofolate + N1-(5-Phospho-D-ribosyl)glycinamide → N2-Formyl-N1-(5-phospho-D-ribosyl)glycinamide + H+ + 5,6,7,8-Tetrahydrofolate in the cytoplasm. phosphoribosylglycinamide formyltransferase, irreversible (EC 2.1.2.2), encoded by Hafnia_paralvei_FDAARGOS_158__.RAST.CDS.2115.
- ATP + N2-Formyl-N1-(5-phospho-D-ribosyl)glycinamide + L-glutamine + H2O → ADP + 2-(Formamido)-N1-(5-phospho-D-ribosyl)acetamidine + L-glutamate + H+ + phosphate in the cytoplasm. Phosphoribosylformylglycinamidine Synthase (EC 6.3.5.3), encoded by Hafnia_paralvei_FDAARGOS_158__.RAST.CDS.1837 and unknown gene and Hafnia_paralvei_FDAARGOS_158__.RAST.CDS.1837.
- ATP + 2-(Formamido)-N1-(5-phospho-D-ribosyl)acetamidine → ADP + 5-amino-1-(5-phospho-D-ribosyl)imidazole + 2 H+ + phosphate in the cytoplasm. phosphoribosylaminoimidazole synthase (EC 6.3.3.1), encoded by Hafnia_paralvei_FDAARGOS_158__.RAST.CDS.2116.
- 5-amino-1-(5-phospho-D-ribosyl)imidazole + ATP + Bicarbonate → 5-amino-1-(5-phospho-D-ribosyl)imidazole-4-carboxylate + ADP + H+ + phosphate in the cytoplasm. Phosphoribosylaminoimidazole carboxylase (EC 4.1.1.21), encoded by Hafnia_paralvei_FDAARGOS_158__.RAST.CDS.4005 and Hafnia_paralvei_FDAARGOS_158__.RAST.CDS.4006.
- 5-amino-1-(5-phospho-D-ribosyl)imidazole-4-carboxylate + L-aspartate + ATP → (S)-2-[5-Amino-1-(5-phospho-D-ribosyl)imidazole-4-carboxamido]succinate + ADP + H+ + phosphate in the cytoplasm. phosphoribosylaminoimidazolesuccinocarboxamide synthase (EC 6.3.2.6), encoded by Hafnia_paralvei_FDAARGOS_158__.RAST.CDS.2200.
- ATP + Formate + N1-(5-Phospho-D-ribosyl)glycinamide → ADP + N2-Formyl-N1-(5-phospho-D-ribosyl)glycinamide + H+ + phosphate in the cytoplasm. GAR transformylase-T (EC 2.1.2.-), encoded by Hafnia_paralvei_FDAARGOS_158__.RAST.CDS.2911.
- ATP + Inosine → ADP + H+ + IMP in the cytoplasm. Insosine Kinase (EC 2.7.1.73), encoded by Hafnia_paralvei_FDAARGOS_158__.RAST.CDS.2083.